Target: C14h7orf57
Organism: Rattus norvegicus (translated from human by orthology)
Identifier: A0JPQ1
Protein name: Uncharacterized protein C7orf57 homolog

Regulation collected from pathway and interaction resources:
1. A6J4J4 acts on C14h7orf57 [SPIKE; PMID 17525332]